Organism: Aspergillus sergii. Proteins placed by automatic annotation (unreviewed entries).

Other members. Genes: BDV39DRAFT_194537 (A0A5N6WXA2)

Pathway: UMP biosynthesis via salvage pathway (pyrimidine metabolism) in Aspergillus sergii.
